Organism: Arabidopsis thaliana
Source: MapMan bin assignment (PLAZA 5.0)

Catalytic subunit LCB1 (1):
LCB1

Catalytic subunit LCB2 (3):
- LCB2 (long chain base2)
- SPT1 (serine palmitoyltransferase 1)
- AT3G48790 (Pyridoxal phosphate (PLP)-dependent transferases superfamily protein)

Small regulatory subunit ssSPT (2):
AT1G06515, AT2G30942

MapMan bin: Lipid metabolism > sphingolipid biosynthesis > serine C-palmitoyltransferase complex
Identifier: 5.4.1
Parent bin: Lipid metabolism > sphingolipid biosynthesis
Child terms with annotated genes: Lipid metabolism > sphingolipid biosynthesis > serine C-palmitoyltransferase complex > catalytic subunit LCB1 (1); Lipid metabolism > sphingolipid biosynthesis > serine C-palmitoyltransferase complex > catalytic subunit LCB2 (3); Lipid metabolism > sphingolipid biosynthesis > serine C-palmitoyltransferase complex > small regulatory subunit ssSPT (2)
